NAD de novo biosynthesis I (from aspartate)

Organism: Boechera stricta
Source: BstrictaCyc enzyme list, placed on PMN pathways by enzyme name (computationally predicted pathway/genome database)

Reactions in order:
1. L-aspartate + dioxygen => H+ + 2-iminosuccinate + hydrogen peroxide (EC 1.4.3.16; L-ASPARTATE-OXID-RXN)
   enzyme: L-aspartate oxidase, encoded by Bostr.2902s0212
2. 2-iminosuccinate + glycerone phosphate => quinolinate + 2 H2O + phosphate (EC 2.5.1.72; QUINOLINATE-SYNTHA-RXN)
   enzyme: quinolinate synthase, encoded by Bostr.15774s0163
3. 5-phospho-α-D-ribose 1-diphosphate + quinolinate + 2 H+ => β-nicotinate D-ribonucleotide + diphosphate + CO2 (EC 2.4.2.19; QUINOPRIBOTRANS-RXN)
   enzyme: quinolinate phosphoribosyltransferase (decarboxylating), encoded by Bostr.7903s0041
4. β-nicotinate D-ribonucleotide + ATP + H+ => nicotinate adenine dinucleotide + diphosphate (EC 2.7.7.18; NICONUCADENYLYLTRAN-RXN)
   enzyme: nicotinate-mononucleotide adenylyltransferase, encoded by Bostr.26833s0680
5. ammonium + ATP + nicotinate adenine dinucleotide => H+ + AMP + diphosphate + NAD+ (EC 6.3.1.5; NAD-SYNTH-NH3-RXN)
   no enzyme is linked to this step in the database
6. ATP + nicotinate adenine dinucleotide + L-glutamine + H2O => H+ + L-glutamate + AMP + diphosphate + NAD+ (EC 6.3.5.1; NAD-SYNTH-GLN-RXN)
   enzyme: NAD+ synthetase, glutamine dependent, encoded by Bostr.12722s0006, Bostr.7128s0048
   follows step 4

Genes (6): Bostr.2902s0212, Bostr.15774s0163, Bostr.7903s0041, Bostr.26833s0680, Bostr.12722s0006, Bostr.7128s0048

Identifier: PYRIDNUCSYN-PWY
Synonyms: nicotinamide adenine dinucleotide biosynthesis
Pathway class: NAD Biosynthesis
Evidence in the reference record: experimental

Summary (from the reference record of this pathway):
General background Nicotinamide adenine dinucleotide (NAD) and its phosphorylated derivative, nicotinamide adenine dinucleotide phosphate (NADP) are two of the most important coenzymes in redox reactions in the cell. Generally, NAD is involved in catabolic reactions, while NADP is involved in anabolic reactions. Because of the positive charge on the nitrogen atom in the nicotinamide ring, the oxidized forms of these compounds are often depicted as NAD+ and NADP+, respectively. Most oxidation reactions in cells are accomplished by the removal of hydrogen atoms. In reactions where NAD or NADP participate, two hydrogen atoms are typically removed from the substrate. During the reduction of NAD+ (or NADP+) the molecule acquires two electrons and one proton, while the second proton is released into the medium. Thus a typical reaction involving NAD is in the form: NAD+ + 2H -> NADH + H+ Additional roles for NAD in the cell have been suggested, including involvement in transcriptional regulation, longevity, and age-associated diseases. In yeast, it has been shown that NAD affects longevity and transcriptional silencing through the regulation of the Sir2p family of NAD-dependent deacetylases [PMID 12648681, 14724176]. NAD is synthesized via two major pathway families in both prokaryotic and eukaryotic systems; the de novo pathway, and the salvage pathway. About this pathway As a general rule, most prokaryotes utilize the aspartate de novo pathway, in which the nicotinate moiety of NAD is synthesized from aspartate [PMID 11153263], while in eukaryotes, the de novo pathway starts with tryptophan [PMID 12062417] (NAD de novo biosynthesis II (from tryptophan)). The first attempt to elucidate a procaryotic pathway to NAD was reported by Ortega and Brown in 1960 [PMID 13731310]. They implicated (incorrectly) glycerol and a dicarboxylic acid as precursors in the synthesis of the pyridine ring of NAD in E. coli. Subsequent work by Chandler et al. [PMID 4321550] established that L-aspartate is the dicarboxylic acid precursor. Suzuki et al., in 1973, established that the three carbon precursor is dihydroxyacetone phosphate (DHAP) and not glycerol [PMID 4351074]. In addition, Andreoli et al demonstrated that quinolinate was a key intermediate in this pathway [PMID 14013029]. Eventually it became clear that quinolinate is indeed a precursor, not only in this pathway, but in all known NAD biosynthetic pathways. In plants: In plants current evidence strongly supports the NAD biosynthetic route from L-aspartate. However, the finding of gene homologs encoding enzymes of the early steps in the kynurenine pathway (NAD de novo biosynthesis II (from tryptophan) in the genome sequence of rice (Oryza sativa) does not rule out this pathway in monocotyledones and remains to be further investigated [PMID 16698895] [PMID 14977569]. The genome of the dicotyledonous plant Arabidopsis thaliana contains homologs to all genes that encode enzymatic steps in the corresponding bacterial pathway (this pathway). Many of those homologous sequences are found in cDNA databases [PMID 14593172] which indicates their transcription and functional role as protein encoding genes. The first reaction is the conversion of L-aspartate to iminoaspartate catalyzed by the L-aspartate oxidase (AO). This enzyme has been partially purified from cotton [PMID 6338879]. The cDNA has also been isolated from Arabidopsis thaliana and its molecular function confirmed through functional complementation of L-aspartate oxidase deficient E. coli mutants (nadB-) [PMID 16698895]. It should be pointed out that the catalyzed reaction differs from the enzyme of the same name, assigned to EC 1.4.3.16, which deaminates L-aspartate forming oxaloacetate and NH3. Comparable to the L-aspartate oxidase of Arabidopsis thaliana the quinolinate synthase (QS) of this plant has been identified using a genomic approach. It could be demonstrated that the recombinant protein complemented quinolinate synthase deficient E. coli mutants (nadA-) as well as the embryo-lethal phenotype of the homozygous allele in Arabidopsis [PMID 16698895]. The third reaction in the early steps of NAD biosynthesis from L-aspartate is catalyzed by quinolinate phosphoribosyltransferase (QPRtase) which has been isolated and characterized from different plants [PMID 4422841] [PMID 11198422] [PMID 16698895]. The enzyme catalyzes the formation of nicotinate mononucleotide (NaMN) the first intermediate that is also a component of the NAD recycling cycle [PMID 16714307]. The activity of the last two enzymes of the pathway, nicotinic-acid mononucleotide adenylyltransferase (NaMN-AT) and NAD synthase (NAD-S) has been determined in tobacco. For Arabidopsis thaliana those enzymes have been shown to exist as homologs in the genome, each of them encoded by a single gene [PMID 16698895] [PMID 14977569] but their biochemical function remains to be confirmed.
